One subsystem of AGORA2 Staphylococcus capitis SK14, a genome-scale metabolic model of Staphylococcus capitis SK14, version 2.01: 5 reactions and 7 genes.

1. 2-hydroxyglutarate dehydrogenase, EC 1.1.99.2
   2-Oxoglutarate + H+ + NADH ⇌ 2-hydroxyglutarate + NAD+  (cytosol)
   Genes: WP_002434671.1

2. acetolactate decarboxylase, EC 4.1.1.5
   (S)-2-Acetolactate + H+ → (R)-Acetoin + CO2  (cytosol)
   Genes: WP_002432571.1 or STACA0001_RS00135

3. R R butanediol dehydrogenase, EC 1.1.1.4
   R R 2 3 Butanediol + NAD+ ⇌ (R)-Acetoin + H+ + NADH  (cytosol)
   Genes: STACA0001_RS10040

4. acyl-CoA dehydrogenase (butanoyl-CoA), EC 1.3.8.1
   crotonoyl-CoA(4-) + H+ + NADH ⇌ Butanoyl-CoA + NAD+  (cytosol)
   Genes: STACA0001_RS01660

5. (R)-3-Hydroxybutanoate:NAD+ oxidoreductase, EC 1.1.1.30
   (R)-3-hydroxybutyrate + NAD+ ⇌ Acetoacetate + H+ + NADH  (cytosol)
   Genes: STACA0001_RS07270 or WP_002434955.1

Subsystem: Butanoate metabolism